A KEGG organism pathway
Organism: Cydia strobilella (spruce-seed moth) (Eukaryotes > Animals > Insects > Lepidoptera)
The steps and any description are KEGG's general ones. This genome's genes are matched to them by orthology.

[Reactions]
Ammonia => L-Glutamine. ATP + L-Glutamate + Ammonia <=> ADP + Orthophosphate + L-Glutamine (R00253, EC 6.3.1.2). Catalysed by glutamine synthetase: 134741968, 134742525, 134742985, 134743104, 134754359.
L-Glutamate <=> Ammonia. L-Glutamate + NAD+ + H2O <=> 2-Oxoglutarate + Ammonia + NADH + H+ (R00243, EC 1.4.1.3). Catalysed by glutamate dehydrogenase (NAD(P)+): Gdh (134750530), 134753179.
L-Glutamate <=> Ammonia. L-Glutamate + NADP+ + H2O <=> 2-Oxoglutarate + Ammonia + NADPH + H+ (R00248, EC 1.4.1.3). Catalysed by glutamate dehydrogenase (NAD(P)+): Gdh, 134753179.
L-Glutamine => L-Glutamate. 2 L-Glutamate + NAD+ <=> L-Glutamine + 2-Oxoglutarate + NADH + H+ (R00093, EC 1.4.1.14). Catalysed by glutamate synthase (NADH): Gogat (134743182).
CO2 => HCO3-. HCO3- + H+ <=> CO2 + H2O (R10092, EC 4.2.1.1). Catalysed by carbonic anhydrase: CAH9 (134743704), CAH3 (134743769), 134743770, 134743804, 134755402, CAH1 (134756014); carbonic anhydrase: CAHbeta (134754920).

Name of this pathway: Nitrogen metabolism - Cydia strobilella (spruce-seed moth)
KEGG pathway cstb00910
Class: Metabolism > Energy metabolism
